Striated Muscle Contraction

Organism: Sus scrofa
Source: Reactome R-SSC-390522; GO: muscle filament sliding (GO:0030049)

Inferred computationally, by protein orthology, from the curated human pathway; names of forms and residue numbers follow that pathway's proteins.

PMID: 13175187, 15173217, 15173218, 13165697

Part of: Muscle contraction

Steps in order:

(1) Calcium Binds Troponin-C
Reaction: Inactive Sarcomere Protein Complex + 4 Ca2+ -> Calcium Bound Sarcomere Protein Complex
Location: cytosol
Where:
  Inactive Sarcomere Protein Complex = complex of Thin Filament, Z Disk Complex, M Disk Complex, Myosin Complex
  Thin Filament = complex of DMD, Tropomodulin, Tropomyosin, Troponin Complex, NEB, alpha Actin Chain
  Tropomodulin = any of TMOD1, TMOD2, TMOD4, TMOD3
  Tropomyosin = any of TPM1, TPM4
  Troponin Complex = complex of Troponin T, Troponin I, TNNC1
  Troponin T = any of TNNT2, TNNT1
  Troponin I = any of TNNI3, TNNI2, TNNI1
  Z Disk Complex = complex of DES, VIM, Ghost homologue of TTN, Alpha-actinin, TCAP
  Alpha-actinin = any of ACTN2, ACTN3
  M Disk Complex = complex of Myosin-binding protein C, Ghost homologue of TTN
  Myosin-binding protein C = any of MYBPC3, MYBPC2, MYBPC1
  Myosin Complex = complex of 2 Myosin heavy chain, 4 Myosin Light Chain
  Myosin heavy chain = any of MYH3, MYH6, MYH8
  Myosin Light Chain = any of MYL1, MYL3, MYL4, MYL2
  Calcium Bound Sarcomere Protein Complex = complex of Z Disk Complex, Thin Filament With Troponin Bound Calcium, M Disk Complex, Myosin Complex
  Thin Filament With Troponin Bound Calcium = complex of DMD, Tropomodulin, Tropomyosin, Calcium:Troponin Complex, NEB, alpha Actin Chain
  Calcium:Troponin Complex = complex of Troponin T, Troponin I, Troponin C:Calcium Complex
  Troponin C:Calcium Complex = complex of 4 Ca2+, TNNC1
PMID: 10747208
Leads to: step 2

(2) Myosin Binds ATP
Reaction: Calcium Bound Sarcomere Protein Complex + 2 ATP -> ATP:Calcium Bound Sarcomere Protein Complex
Location: cytosol
Where:
  ATP:Calcium Bound Sarcomere Protein Complex = complex of Z Disk Complex, Thin Filament With Troponin Bound Calcium, M Disk Complex, ATP Bound Myosin Complex
  ATP Bound Myosin Complex = complex of 2 Myosin heavy chain, 2 ATP, 4 Myosin Light Chain
PMID: 10747208
Leads to: step 3

(3) ATP Hydrolysis By Myosin
Reaction: ATP:Calcium Bound Sarcomere Protein Complex -> 2 Pi + ADP:Calcium Bound Sarcomere Protein Complex
Location: cytosol
Enzyme or catalyst: Myosin Complex, myosin phosphatase activity (active unit: Myosin heavy chain) (EC 3.1.3.16)
Where:
  ADP:Calcium Bound Sarcomere Protein Complex = complex of Z Disk Complex, Thin Filament With Troponin Bound Calcium, M Disk Complex, ADP Bound Myosin Complex
  ADP Bound Myosin Complex = complex of 2 ADP, 2 Myosin heavy chain, 4 Myosin Light Chain
PMID: 10747208
Leads to: step 4

(4) Release Of ADP From Myosin
Reaction: ADP:Calcium Bound Sarcomere Protein Complex -> 2 ADP + Calcium Bound Sarcomere Protein Complex
Location: cytosol
PMID: 10747208
Leads to: step 2

Participating genes (29): ACTN2, ACTN3, DES, DMD, MYBPC1, MYBPC2, MYBPC3, MYH3, MYH6, MYH8, MYL1, MYL2, MYL3, MYL4, NEB, TCAP, TMOD1, TMOD2, TMOD3, TMOD4, TNNC1, TNNI1, TNNI2, TNNI3, TNNT1, TNNT2, TPM1, TPM4, VIM